L-leucine degradation in Elsinoe australis

Class: Amino-acid degradation. Proteins placed by automatic annotation (unreviewed entries).

Sub-pathway: (S)-3-hydroxy-3-methylglutaryl-CoA from 3-isovaleryl-CoA
Step 2 of 3: methylcrotonoyl-CoA carboxylase (EC 6.4.1.4). Genes: B9Z65_4304 (A0A2P7Z2E3)
  3-methylbut-2-enoyl-CoA + hydrogencarbonate + ATP = 3-methyl-(2E)-glutaconyl-CoA + ADP + phosphate + H(+) [RHEA:13589]

Not placed at a step:
Member: propionyl-CoA carboxylase (EC 6.4.1.3). Genes: B9Z65_5447 (A0A2P7ZE37)
  propanoyl-CoA + hydrogencarbonate + ATP = (S)-methylmalonyl-CoA + ADP + phosphate + H(+) [RHEA:23720]
  butanoyl-CoA + hydrogencarbonate + ATP = (2S)-ethylmalonyl-CoA + ADP + phosphate + H(+) [RHEA:59520]
